Protein modification > phosphorylation > protein aspartate phosphatase superfamily
Miscanthus sinensis, MapMan bin assignment (PLAZA 5.0)

Identifier: 18.4.26
Parent bin: Protein modification > phosphorylation
Child terms with annotated genes: Protein modification > phosphorylation > protein aspartate phosphatase superfamily > FCP phosphatase families (36); Protein modification > phosphorylation > protein aspartate phosphatase superfamily > phosphatase (EYA) (2)

Protein modification > phosphorylation > protein aspartate phosphatase superfamily > FCP phosphatase families (36):
- Misin02G064500
- Misin03G114400
- Misin04G135500
- Misin05G179800
- Misin05G223800
- Misin05G279300
- Misin05G316400
- Misin05G320300
- Misin05G332400
- Misin05G348100
- Misin06G209700
- Misin06G210200
- Misin06G223500
- Misin06G270500
- Misin06G312500
- Misin06G330100
- Misin06G343000
- Misin07G420600
- Misin07G524900
- Misin07G525300
- Misin08G216300
- Misin08G309500
- Misin09G133800
- Misin10G107400
- Misin11G010700
- Misin11G148600
- Misin12G018000
- Misin12G157700
- Misin16G086600
- Misin16G168800
- Misin17G129000
- Misin17G201900
- Misin18G207200
- Misin19G200500
- MisinT466000
- MisinT526100

Protein modification > phosphorylation > protein aspartate phosphatase superfamily > phosphatase (EYA) (2):
- Misin16G042800
- Misin17G034000
